L-threonine biosynthesis in Ignisphaera aggregans DSM 17230

Class: Amino-acid biosynthesis. Proteins placed by automatic annotation (unreviewed entries).

Sub-pathway: L-threonine from L-aspartate
Step 1 of 5: aspartate kinase (EC 2.7.2.4). Genes: Igag_1759 (E0SS99)
  L-aspartate + ATP = 4-phospho-L-aspartate + ADP [RHEA:23776]
Step 2 of 5: aspartate-semialdehyde dehydrogenase (EC 1.2.1.11). Genes: asd (Igag_1760, E0SSA0)
  L-aspartate 4-semialdehyde + phosphate + NADP(+) = 4-phospho-L-aspartate + NADPH + H(+) [RHEA:24284]
Step 4 of 5: homoserine kinase (EC 2.7.1.39). Genes: thrB (Igag_1757, E0SS97)
  L-homoserine + ATP = O-phospho-L-homoserine + ADP + H(+) [RHEA:13985]
Step 5 of 5: threonine synthase (EC 4.2.3.1). Genes: Igag_1772 (E0SSB2)
  O-phospho-L-homoserine + H2O = L-threonine + phosphate [RHEA:10840]

Not placed at a step:
Other members. Genes: Igag_1758 (E0SS98)
